Autophagy - other - Nakaseomyces glabratus
KEGG pathway cgr04136
Organism: Nakaseomyces glabratus (Eukaryotes > Fungi > Ascomycetes > Saccharomycetes)
Genes are placed on KEGG's reference pathway by orthology. The organism may not use every step.
Class: Cellular Processes > Transport and catabolism

[Interactions and regulation (reference wiring, genes placed by orthology)]
  GVI51_M13387 binds GVI51_F00363/GVI51_K00363.
  GVI51_F00363/GVI51_K00363 binds GVI51_H03509.
  The complex of GVI51_M13387 + GVI51_F00363/GVI51_K00363 + GVI51_H03509 inhibits the complex of GVI51_L05863 + GVI51_G09845 + ATG11 by phosphorylation.
  The complex of GVI51_M13387 + GVI51_F00363/GVI51_K00363 + GVI51_H03509 activates GVI51_M07403.
  GVI51_M07403 activates PPH21.
  PPH21 inhibits the complex of GVI51_L05863 + GVI51_G09845 + ATG11 by dephosphorylation.
  GVI51_L05863 activates GVI51_G09845.
  GVI51_G09845 binds ATG11.
  VPS34 activates 1-Phosphatidyl-D-myo-inositol by phosphorylation.
  GVI51_M02255 binds GVI51_K06611.
  The complex of GVI51_K06611 + GVI51_M02255 indirectly activates GVI51_A04499.
  The complex of GVI51_K06611 + GVI51_M02255 activates GVI51_I05577.
  GVI51_I05577 activates GVI51_A04499.
  GVI51_J07161 activates GVI51_A04499.
  GVI51_J07161 inhibits the complex of GVI51_A04499 + Phosphatidylethanolamine.
  GVI51_I02211 activates GVI51_K06611 and GVI51_A04499.

[Genes]
  GVI51_M13387 (2891217): uncharacterized protein [K07204]
  GVI51_F00363 (2887695): uncharacterized protein [K07203; EC 2.7.11.1]
  GVI51_K00363 (2890183): uncharacterized protein [K07203; EC 2.7.11.1]
  GVI51_H03509 (2888493): uncharacterized protein [K08266]
  GVI51_L05863 (2890744): uncharacterized protein [K08269; EC 2.7.11.1]
  GVI51_G09845 (2888156): uncharacterized protein [K08331]
  ATG11 (2888485): ATG11 [K08330]
  GVI51_M07403 (2891720): uncharacterized protein [K17606]
  PPH21 (2889092): PPH21 [K04382; EC 3.1.3.16]
  GVI51_I03377 (2889146): uncharacterized protein [K17907]
  SPO72 (2889899): SPO72 [K17906]
  GVI51_H05709 (2888594): uncharacterized protein [K17908]
  GVI51_K10505 (2890104): uncharacterized protein [K17908]
  VPS30 (2889623): VPS30 [K08334]
  VPS34 (2888117): VPS34 [K00914; EC 2.7.1.137]
  VPS15 (2888624): VPS15 [K08333; EC 2.7.11.1]
  GVI51_K06611 (2890405): uncharacterized protein [K08336]
  GVI51_M02255 (2891456): uncharacterized protein [K08339]
  GVI51_I02211 (2889381): uncharacterized protein [K08337]
  GVI51_I05577 (2889347): uncharacterized protein [K08343]
  GVI51_A04499 (2886410): uncharacterized protein [K08341]
  GVI51_J07161 (2889587): uncharacterized protein [K08342; EC 3.4.22.-]
